LOC107405089 targets (part 1 of 2)
Ziziphus jujuba, PlantRegMap

Product: protein BASIC PENTACYSTEINE2
Method: promoter motif matches that lie in conserved elements or pass the FunTFBS conservation filter

Targets with a functional binding site (FunTFBS) (899):
LOC107425917, LOC107406700, LOC107435997, LOC107419282, LOC107418816, LOC107415265, LOC107422020, LOC107430250, LOC107411209, LOC107415411, LOC107432557, LOC107411067, LOC107426228, LOC107415933, LOC107418370, LOC107425072, LOC107429419, LOC107429377, LOC107425195, LOC107417371, LOC107417972, LOC107411023, LOC107423105, LOC107404259, LOC107426592,
LOC107429004, LOC107413232, LOC107405453, LOC107411215, LOC107423012, LOC107426109, LOC107425275, LOC107427404, LOC107407746, LOC107426743, LOC107403836, LOC107420077, LOC107432626, LOC107424862, LOC107430215, LOC107425484, LOC107433186, LOC107418250, LOC107421542, LOC107423126, LOC107432274, LOC107422757, LOC107425697, LOC107405823, LOC107419776,
LOC107410903, LOC107424682, LOC107413969, LOC107430534, LOC107405606, LOC107416203, LOC107413313, LOC107428762, LOC107431722, LOC107431666, LOC107428735, LOC107421836, LOC107412700, LOC107414217, LOC107420667, LOC107419049, LOC107412313, LOC107430497, LOC107429502, LOC107407111, LOC107432232, LOC107417581, LOC107410384, LOC107418859, LOC107432114,
LOC107431082, LOC107403556, LOC107411376, LOC107430840, LOC107409426, LOC107418996, LOC107421724, LOC107417160, LOC107415782, LOC107428589, LOC107412952, LOC107410344, LOC107410838, LOC107434727, LOC107424095, LOC107434577, LOC107403578, LOC107413546, LOC107417605, LOC107421527, LOC107414999, LOC107434547, LOC107426023, LOC107420238, LOC107411163,
LOC107428133, LOC107410630, LOC107428322, LOC107416706, LOC107415597, LOC107404172, LOC107414861, LOC107419797, LOC107418384, LOC107411132, LOC107427154, LOC107404739, LOC107411032, LOC107415419, LOC107411035, LOC107406018, LOC107418304, LOC107425232, LOC107418388, LOC107425323, LOC107430194, LOC107417042, LOC107406937, LOC107428943, LOC107426861,
LOC107424423, LOC107425640, LOC107413613, LOC107428443, LOC107403729, LOC107415997, LOC107417413, LOC107413629, LOC107403519, LOC107416074, LOC107411788, LOC107428724, LOC107414555, LOC107422165, LOC107435907, LOC107435928, LOC107431901, LOC107422793, LOC107422425, LOC107420164, LOC107415548, LOC107404320, LOC107417986, LOC107424390, LOC107423601,
LOC107427873, LOC107412019, LOC107416270, LOC107416245, LOC107432548, LOC107429821, LOC107412787, LOC107419941, LOC107429130, LOC107432158, LOC107416559, LOC107414220, LOC107407310, LOC107411296, LOC107416581, LOC107427734, LOC107412901, LOC107427070, LOC107428353, LOC107405734, LOC107405958, LOC107430873, LOC107411883, LOC107414922, LOC107434236,
LOC107421466, LOC107410598, TRNAK-UUU, LOC107411467, LOC107415551, LOC107407654, LOC107415344, LOC107429856, LOC107424112, LOC107420335, LOC107424794, LOC107428553, LOC107430470, LOC107418260, LOC107412896, LOC107430841, LOC107419211, LOC107403870, LOC107421692, LOC107413112, LOC107424016, LOC107423241, LOC107414286, LOC107426070, LOC107424614,
LOC107411361, LOC107413848, LOC107413144, LOC107419230, LOC107432670, LOC107424575, LOC107428588, LOC107418475, LOC107425471, LOC107429057, LOC107435321, LOC107417643, LOC107421350, LOC107411434, LOC107405705, LOC107421109, LOC107413011, LOC107407271, LOC107417642, LOC107407608, LOC107426257, LOC107432316, LOC107411149, LOC107403719, LOC107433608,
LOC107428145, LOC107430148, LOC107410540, LOC107410253, LOC107434595, LOC107430073, LOC107425237, LOC107403961, LOC107406418, LOC107413648, LOC107424194, LOC107432005, LOC107427865, LOC107413024, LOC107406833, LOC107427498, LOC107424244, LOC107431589, LOC107428792, LOC107433480, LOC107424451, LOC107428405, LOC107403434, LOC107407573, LOC107422982,
LOC107428022, LOC107426486, LOC107429706, LOC107424918, LOC107405330, LOC107407061, LOC107409987, LOC107423581, LOC107411177, LOC107428314, LOC107426517, LOC107435701, LOC107404041, LOC107411109, LOC107422164, LOC107419369, LOC107432053, LOC107428180, LOC107415974, LOC107431853, LOC107429463, LOC107434843, LOC107417170, LOC107421818, LOC107405684,
LOC107416521, LOC107407170, LOC107420863, LOC107422976, LOC107404624, LOC107426958, LOC107404397, LOC107412149, LOC107403423, LOC107432827, LOC107434580, LOC107424836, LOC107421391, LOC107410867, LOC107419838, LOC107405088, LOC107434867, LOC107427793, LOC107435657, LOC107416285, LOC107435004, LOC107419891, LOC107417285, LOC107432336, LOC107420392,
LOC107433897, LOC107406740, LOC107420304, LOC107433304, LOC107421385, LOC107432568, LOC107429070, LOC107411526, LOC107426386, LOC107420898, LOC107427171, LOC107419027, LOC107414502, LOC107431196, LOC107420081, LOC107427962, LOC107412205, LOC107424753, LOC107433905, LOC107425259, LOC107429365, LOC107421348, LOC107406668, LOC107419361, LOC107432963,
LOC107418534, LOC107426049, LOC107430058, LOC107417172, LOC107432078, LOC107429830, LOC107424709, LOC107433261, LOC107404507, TRNAS-GCU, LOC107422525, LOC107411491, LOC107414988, LOC107406321, LOC107406975, LOC107425511, LOC107432912, LOC107415616, LOC107403812, LOC107424308, LOC107407173, LOC107430950, LOC107425883, LOC107406909, LOC107416333,
LOC107420467, LOC107421179, LOC107405586, LOC107420923, LOC107410583, LOC107433704, LOC107418888, LOC107414884, LOC107405418, LOC107434144, LOC107412271, LOC107420171, LOC107416179, LOC107435757, LOC107423115, LOC107432555, LOC107414717, LOC107414340, LOC107404500, LOC107418903, LOC107415185, LOC107427065, LOC107431682, LOC107416718, LOC107412645,
LOC107424808, LOC107432254, LOC107417964, LOC107423870, LOC107420272, LOC107416538, LOC107424290, LOC107407120, LOC107403938, LOC107435330, LOC107432377, LOC107425612, LOC107415708, LOC107411975, LOC107434141, LOC107433122, LOC107404607, LOC107425587, LOC107406988, LOC107434704, LOC107407364, LOC107428319, LOC107415028, LOC107426010, LOC107429649,
LOC107404052, LOC107411915, LOC107434791, LOC107410762, LOC107425534, LOC107424630, LOC107422503, LOC107422507, LOC107405355, LOC107426742, LOC107429073, LOC107404602, LOC107432594, LOC107420126, LOC107416049, LOC107432345, LOC107423764, LOC107403909, LOC107435502, LOC107412917, LOC107433507, LOC107406252, LOC107411359, LOC107419047, LOC107435229,
LOC107421677, LOC107428703, LOC107406052, LOC107426697, LOC107433327, LOC107410266, LOC107413117, TRNAE-CUC, LOC107432252, LOC107417999, LOC107413921, LOC107416804, LOC107419004, LOC107414891, LOC107434985, LOC107405020, LOC107433258, LOC107423665, LOC107417146, LOC107425360, LOC107415055, LOC107427023, LOC107429081, LOC107415798, LOC107413428,
LOC107416805, LOC107410327, LOC107431689, LOC107410516, LOC107414313, LOC107431027, LOC107421561, LOC107428144, LOC107422392, LOC107411873, LOC107427351, LOC107432992, LOC107420820, LOC107414611, LOC107429662, LOC107407512, LOC107423668, LOC107423359, LOC107407021, LOC107418066, LOC107435702, LOC107411870, LOC107434209, LOC107433687, LOC107434849,
LOC107428294, LOC107413948, LOC107412600, LOC107427175, TRNAC-GCA, TRNAM-CAU, LOC107422968, LOC107411000, LOC107413859, LOC107412440, LOC107432685, LOC107414843, LOC107425633, LOC107424649, LOC107432797, LOC107418735, LOC107432434, LOC107413620, LOC107431613, LOC107411459, LOC107427686, LOC107427259, LOC107412456, LOC107435198, LOC107412368,
LOC107415291, LOC107420995, LOC107435293, LOC107427385, LOC107411802, LOC107432609, LOC107406186, LOC107414138, LOC107429227, LOC107406895, LOC107412119, LOC107405077, LOC107404644, LOC107407143, LOC107415793, LOC107421729, LOC107430418, LOC107423546, LOC107413898, LOC107417346, LOC107435390, LOC107416486, LOC107414299, LOC107405822, LOC107418074,
LOC107418362, LOC107410733, LOC107419303, LOC107420362, LOC107417128, LOC107411180, LOC107405357, LOC107404589, LOC107412272, LOC107428893, LOC107419418, LOC107425133, LOC107433767, LOC107412786, LOC107411068, LOC107433002, LOC107414946, LOC107416563, LOC107417068, LOC107427056, LOC107415259, LOC107425024, LOC107405051, LOC107407629, LOC107415318,
LOC107415799, LOC107406384, LOC107419014, LOC107426571, LOC107414284, LOC107433623, LOC107412542, LOC107429038, LOC107426985, LOC107411077, LOC107416167, LOC107415903, LOC107422453, LOC107425215, LOC107424690, LOC107407180, LOC107405442, LOC107403849, LOC107430740, TRNAS-CGA, LOC107419273, LOC107430423, LOC107426670, LOC107416352, TRNAK-CUU,
LOC107403265, LOC107418442, LOC107431543, LOC107410539, LOC107403720, LOC107416186, LOC107424879, LOC107424842, LOC107427407, LOC107432654, LOC107407392, LOC107422839, LOC107429738, LOC107431260, LOC107421143, LOC107422455, LOC107435382, LOC107418717, LOC107428371, LOC107429183, LOC107419570, LOC107435389, LOC107412147, LOC107414006, LOC107407385,
LOC107415064, LOC107415938, LOC107405197, LOC107422580, LOC107411558, LOC107416131, LOC107405058, LOC107428048, LOC107428616, LOC107427085, LOC107420039, LOC107414468, LOC107430283, LOC107404499, LOC107424844, LOC107419568, LOC107433421, LOC107406404, LOC107413768, LOC107425575, LOC107418528, LOC107432186, LOC107414974, LOC107429788, TRNAI-UAU,
LOC107407124, LOC107411920, LOC107432663, LOC107417987, LOC107429254, LOC107415020, LOC107432575, LOC107425818, LOC107411297, LOC107416826, LOC107419655, LOC107423765, LOC107409301, LOC107422981, LOC107424176, LOC107424833, LOC107432734, LOC107407571, LOC107420306, LOC107435665, LOC107418098, LOC107412112, LOC107406900, LOC107425692, LOC107432540,
LOC107432184, LOC107418839, LOC107415821, LOC107412390, LOC107434286, LOC107423464, LOC107414175, LOC107431526, LOC107426426, LOC107412602, LOC107426999, LOC107431992, LOC107426521, LOC107433040, LOC107418980, LOC107424418, LOC107429520, LOC107404008, LOC107404402, LOC107422331, LOC107419327, LOC107407398, LOC107425857, LOC107424707, LOC107422019,
LOC107421487, LOC107405665, LOC107420848, LOC107426424, LOC107413750, LOC107433357, LOC107420389, LOC107432970, LOC107420519, LOC107434087, LOC107416043, LOC107412159, LOC107434615, LOC107425000, LOC107429066, LOC107420528, LOC107430382, LOC107417783, LOC107412020, LOC107404663, LOC107420052, LOC107417121, LOC107433088, LOC107421647, TRNAP-CGG,
LOC107418711, LOC107420650, LOC107405550, LOC107415417, LOC107404745, LOC107423259, LOC107423349, LOC107432046, LOC107417648, LOC107434890, LOC107434918, LOC107419624, LOC107430849, LOC107405913, LOC107412285, LOC107415546, LOC107405176, LOC107435341, LOC107411469, LOC107432937, LOC107434789, LOC107412151, LOC107416340, LOC107429595, LOC107435432,
LOC107420703, LOC107404913, LOC107412751, LOC107410759, LOC107432692, LOC107434999, LOC107412150, LOC107425404, LOC107434763, LOC107418416, LOC107426114, LOC107424199, LOC107435023, LOC107435169, LOC107433593, LOC107431108, LOC107421197, LOC107435472, LOC107404843, LOC107433140, LOC107435011, LOC107411017, LOC107414620, LOC107426470, LOC107417381,
LOC107404947, LOC107430408, LOC107430614, LOC107423809, LOC107427206, LOC107428099, LOC107405157, LOC107435162, LOC107433978, LOC107410264, LOC107431905, LOC107403457, LOC107435232, LOC107413275, LOC107417147, LOC107424964, LOC107412661, LOC107418703, LOC107434984, LOC107416236, LOC107404738, LOC107422963, LOC107410423, LOC107433245, LOC107429871,
LOC107434234, LOC107407250, LOC107428584, LOC107430234, LOC107431590, LOC107422047, LOC107423782, LOC107413955, LOC107411615, LOC107427340, LOC107412466, LOC107426926, LOC107415603, LOC107428282, LOC107415572, LOC107428134, LOC107411301, LOC107417913, LOC107418166, LOC107418016, LOC107416533, LOC107411925, LOC107412081, LOC107423538, LOC107405809,
LOC107431060, LOC107427646, LOC107413965, LOC107419010, LOC107433201, LOC107411884, LOC107430504, LOC107433344, LOC107413813, LOC107410862, LOC107420449, LOC107419972, LOC107431015, LOC107415200, LOC107424934, LOC107431055, LOC107403560, LOC107426911, LOC107418502, LOC107410535, LOC107431562, LOC107403844, LOC107428143, LOC107404380, LOC107407121,
LOC107430479, LOC107424010, LOC107425559, LOC107428741, LOC107432198, LOC107432429, LOC107427071, LOC107404079, LOC107430270, LOC107418172, LOC107428598, LOC107412223, LOC107417266, LOC107423785, LOC107405989, LOC107414540, LOC107420769, LOC107433610, LOC107410558, LOC107423164, LOC107427586, LOC107431887, LOC107403651, LOC107406904, LOC107429058,
LOC107419762, LOC107427742, LOC107412099, LOC107404749, LOC107410424, LOC107423195, LOC107429467, LOC107424826, LOC107411514, LOC107412682, LOC107410562, LOC107416107, LOC107412783, LOC107412679, LOC107420998, LOC107433600, LOC107434449, LOC107414156, LOC107431793, LOC107424982, LOC107417150, LOC107408680, LOC107406990, LOC107433587, LOC107427320,
LOC107415992, LOC107423725, LOC107420129, LOC107435579, LOC107423842, LOC107422732, LOC107412766, LOC107404152, LOC107424190, LOC107413662, LOC107417400, LOC107425870, LOC107429853, LOC107424471, LOC107412953, LOC107416121, LOC107427988, LOC107433432, LOC107406985, LOC107415019, LOC107424684, LOC107416799, LOC107429669, LOC107412804

Targets with a motif in a conserved element (2072):
LOC107403251 LOC107403263 LOC107403271 LOC107403282 LOC107403286 LOC107403287 LOC107403310 LOC107403311 LOC107403314 LOC107403357 LOC107403358 LOC107403363 LOC107403364 LOC107403374 LOC107403386 LOC107403392 LOC107403397 LOC107403422 LOC107403443 LOC107403450 LOC107403452 LOC107403473 LOC107403476 LOC107403485 LOC107403495
LOC107403500 LOC107403524 LOC107403526 LOC107403528 LOC107403551 LOC107403570 LOC107403584 LOC107403589 LOC107403596 LOC107403625 LOC107403657 LOC107403695 LOC107403712 LOC107403723 LOC107403727 LOC107403728 LOC107403743 LOC107403750 LOC107403755 LOC107403756 LOC107403766 LOC107403771 LOC107403787 LOC107403797 LOC107403801
LOC107403814 LOC107403850 LOC107403879 LOC107403892 LOC107403899 LOC107403956 LOC107403979 LOC107403994 LOC107404083 LOC107404086 LOC107404089 LOC107404103 LOC107404119 LOC107404122 LOC107404139 LOC107404143 LOC107404145 LOC107404161 LOC107404173 LOC107404187 LOC107404215 LOC107404222 LOC107404256 LOC107404257 LOC107404268
LOC107404277 LOC107404280 LOC107404288 LOC107404296 LOC107404323 LOC107404340 LOC107404343 LOC107404344 LOC107404357 LOC107404383 LOC107404408 LOC107404422 LOC107404432 LOC107404464 LOC107404473 LOC107404484 LOC107404508 LOC107404515 LOC107404526 LOC107404534 LOC107404556 LOC107404568 LOC107404587 LOC107404605 LOC107404609
LOC107404611 LOC107404631 LOC107404635 LOC107404654 LOC107404675 LOC107404690 LOC107404712 LOC107404733 LOC107404744 LOC107404748 LOC107404755 LOC107404769 LOC107404771 LOC107404773 LOC107404777 LOC107404780 LOC107404784 LOC107404799 LOC107404802 LOC107404832 LOC107404837 LOC107404861 LOC107404918 LOC107404920 LOC107404938
LOC107404957 LOC107404965 LOC107405038 LOC107405053 LOC107405066 LOC107405073 LOC107405089 LOC107405095 LOC107405107 LOC107405133 LOC107405158 LOC107405169 LOC107405172 LOC107405182 LOC107405183 LOC107405187 LOC107405188 LOC107405237 LOC107405241 LOC107405251 LOC107405271 LOC107405281 LOC107405296 LOC107405310 LOC107405326
LOC107405336 LOC107405340 LOC107405353 LOC107405366 LOC107405383 LOC107405389 LOC107405403 LOC107405435 LOC107405469 LOC107405472 LOC107405480 LOC107405483 LOC107405484 LOC107405501 LOC107405561 LOC107405564 LOC107405568 LOC107405569 LOC107405571 LOC107405574 LOC107405576 LOC107405577 LOC107405589 LOC107405621 LOC107405632
LOC107405648 LOC107405650 LOC107405674 LOC107405676 LOC107405685 LOC107405686 LOC107405744 LOC107405749 LOC107405751 LOC107405790 LOC107405807 LOC107405813 LOC107405844 LOC107405859 LOC107405863 LOC107405875 LOC107405914 LOC107405946 LOC107405961 LOC107405975 LOC107406006 LOC107406011 LOC107406059 LOC107406061 LOC107406067
LOC107406069 LOC107406070 LOC107406104 LOC107406129 LOC107406151 LOC107406155 LOC107406174 LOC107406184 LOC107406206 LOC107406209 LOC107406288 LOC107406318 LOC107406320 LOC107406323 LOC107406339 LOC107406346 LOC107406371 LOC107406385 LOC107406434 LOC107406445 LOC107406457 LOC107406458 LOC107406465 LOC107406475 LOC107406488
LOC107406492 LOC107406503 LOC107406505 LOC107406506 LOC107406509 LOC107406511 LOC107406534 LOC107406540 LOC107406546 LOC107406550 LOC107406590 LOC107406603 LOC107406616 LOC107406621 LOC107406622 LOC107406647 LOC107406662 LOC107406671 LOC107406675 LOC107406683 LOC107406685 LOC107406686 LOC107406694 LOC107406697 LOC107406705
LOC107406727 LOC107406734 LOC107406755 LOC107406759 LOC107406785 LOC107406787 LOC107406806 LOC107406835 LOC107406840 LOC107406845 LOC107406854 LOC107406882 LOC107406896 LOC107406898 LOC107406901 LOC107406910 LOC107406912 LOC107406915 LOC107406919 LOC107406921 LOC107406925 LOC107406931 LOC107406932 LOC107406940 LOC107406942
LOC107406945 LOC107406955 LOC107406957 LOC107406959 LOC107406962 LOC107407001 LOC107407009 LOC107407019 LOC107407057 LOC107407071 LOC107407088 LOC107407095 LOC107407150 LOC107407161 LOC107407171 LOC107407194 LOC107407204 LOC107407230 LOC107407231 LOC107407253 LOC107407278 LOC107407292 LOC107407302 LOC107407303 LOC107407312
LOC107407326 LOC107407327 LOC107407339 LOC107407341 LOC107407386 LOC107407389 LOC107407424 LOC107407426 LOC107407431 LOC107407433 LOC107407453 LOC107407472 LOC107407518 LOC107407520 LOC107407528 LOC107407551 LOC107407572 LOC107407585 LOC107407603 LOC107407606 LOC107407660 LOC107407667 LOC107407723 LOC107407934 LOC107407983
LOC107408147 LOC107408194 LOC107408254 LOC107408434 LOC107408736 LOC107408857 LOC107409091 LOC107409154 LOC107409453 LOC107409852 LOC107409892 LOC107410160 LOC107410189 LOC107410235 LOC107410262 LOC107410267 LOC107410281 LOC107410289 LOC107410301 LOC107410309 LOC107410357 LOC107410363 LOC107410370 LOC107410388 LOC107410396
LOC107410509 LOC107410575 LOC107410599 LOC107410605 LOC107410606 LOC107410619 LOC107410620 LOC107410634 LOC107410639 LOC107410666 LOC107410672 LOC107410708 LOC107410715 LOC107410716 LOC107410718 LOC107410760 LOC107410785 LOC107410800 LOC107410803 LOC107410808 LOC107410835 LOC107410837 LOC107410849 LOC107410893 LOC107410954
LOC107410974 LOC107411012 LOC107411033 LOC107411054 LOC107411058 LOC107411059 LOC107411073 LOC107411096 LOC107411102 LOC107411148 LOC107411164 LOC107411166 LOC107411182 LOC107411198 LOC107411200 LOC107411240 LOC107411258 LOC107411261 LOC107411275 LOC107411278 LOC107411291 LOC107411320 LOC107411325 LOC107411328 LOC107411354
LOC107411373 LOC107411375 LOC107411384 LOC107411385 LOC107411410 LOC107411414 LOC107411417 LOC107411431 LOC107411437 LOC107411470 LOC107411501 LOC107411510 LOC107411524 LOC107411538 LOC107411541 LOC107411557 LOC107411579 LOC107411594 LOC107411604 LOC107411614 LOC107411618 LOC107411619 LOC107411633 LOC107411657 LOC107411665
LOC107411673 LOC107411707 LOC107411714 LOC107411716 LOC107411725 LOC107411735 LOC107411784 LOC107411785 LOC107411796 LOC107411812 LOC107411813 LOC107411815 LOC107411829 LOC107411832 LOC107411846 LOC107411855 LOC107411867 LOC107411906 LOC107411910 LOC107411930 LOC107411958 LOC107411970 LOC107411974 LOC107411977 LOC107411978
LOC107411980 LOC107411989 LOC107411992 LOC107411994 LOC107412012 LOC107412041 LOC107412046 LOC107412048 LOC107412080 LOC107412097 LOC107412102 LOC107412105 LOC107412117 LOC107412141 LOC107412166 LOC107412170 LOC107412171 LOC107412187 LOC107412197 LOC107412218 LOC107412221 LOC107412222 LOC107412273 LOC107412302 LOC107412311
LOC107412320 LOC107412323 LOC107412353 LOC107412372 LOC107412383 LOC107412394 LOC107412397 LOC107412421 LOC107412423 LOC107412472 LOC107412478 LOC107412485 LOC107412518 LOC107412530 LOC107412541 LOC107412556 LOC107412559 LOC107412560 LOC107412592 LOC107412593 LOC107412604 LOC107412621 LOC107412651 LOC107412670 LOC107412692
LOC107412695 LOC107412701 LOC107412705 LOC107412707 LOC107412708 LOC107412718 LOC107412725 LOC107412734 LOC107412735 LOC107412753 LOC107412762 LOC107412772 LOC107412777 LOC107412785 LOC107412845 LOC107412864 LOC107412904 LOC107412906 LOC107412907 LOC107412912 LOC107412919 LOC107412931 LOC107412936 LOC107412947 LOC107413010
LOC107413030 LOC107413065 LOC107413066 LOC107413075 LOC107413092 LOC107413107 LOC107413113 LOC107413129 LOC107413164 LOC107413170 LOC107413171 LOC107413199 LOC107413201 LOC107413216 LOC107413224 LOC107413226 LOC107413242 LOC107413249 LOC107413271 LOC107413284 LOC107413297 LOC107413298 LOC107413314 LOC107413337 LOC107413351
